# Lipid metabolism > lipid degradation > phospholipase activities > phospholipase D activities > phospholipase D (PLD-epsilon)

Organism: Medicago truncatula
Source: MapMan bin assignment (PLAZA 5.0)

Genes assigned to this bin (2):
- Medtr2g100250
- Medtr8g016160

Identifier: 5.7.2.4.4
Parent bin: Lipid metabolism > lipid degradation > phospholipase activities > phospholipase D activities
